Organism: Oryza sativa ssp. japonica
Source: MapMan bin assignment (PLAZA 5.0)

Genes assigned to this bin (1):
- LOC4324466 (probable Histone-lysine N-methyltransferase ATXR5)

MapMan bin: Chromatin organisation > post-translational histone modification > histone lysine methylation > class-IV histone methyltransferase (ATXR)
Identifier: 12.3.3.5
Parent bin: Chromatin organisation > post-translational histone modification > histone lysine methylation
